Proline degradation in Saccharobesus litoralis CCB-QB4

Genome GCF_003063625.1 (Gammaproteobacteria); 2 of 2 orthologous groups present.

- AdhE, Succinate-semialdehyde dehydrogenase (COG1012; EC 1.2.1.16): C2869_RS00670 (WP_108601123.1, 476 aa), C2869_RS00870 (WP_108601159.1, 487 aa), C2869_RS03240 (WP_108601583.1, 483 aa), C2869_RS19095 (WP_108604441.1, 492 aa), C2869_RS21840 (WP_108605186.1, 493 aa)
  (1) succinate semialdehyde + NADP(+) + H2O = succinate + NADPH + 2 H(+). (2) succinate semialdehyde + NAD(+) + H2O = succinate + NADH + 2 H(+)
- PutA, Proline dehydrogenase (COG0506; EC 1.5.5.2): C2869_RS04475 (WP_108601813.1, 1046 aa)
  L-proline + a quinone = (S)-1-pyrroline-5-carboxylate + a quinol + H(+)
